Organism: Atlanticothrix silvestris CENA357. Proteins placed by automatic annotation (unreviewed entries).

Member: UDP-glucose 4-epimerase (EC 5.1.3.2). Genes: galE (I8751_11715, A0A8J7HH90)
  UDP-alpha-D-glucose = UDP-alpha-D-galactose [RHEA:22168]

Pathway: galactose metabolism (carbohydrate metabolism) in Atlanticothrix silvestris CENA357.
